A KEGG organism pathway
Organism: Thiomicrolovo immobilis (Prokaryotes > Bacteria > Campylobacterota > Thiomicrolovo)
The steps and any description are KEGG's general ones. This genome's genes are matched to them by orthology.
Only part of this genome's gene assignments is listed here.

Reaction sequence 1 (genes listed for only part of it):
(1) L-Aspartate => 4-Phospho-L-aspartate. Reaction R00480.
(2) 4-Phospho-L-aspartate => L-Aspartate 4-semialdehyde. L-Aspartate 4-semialdehyde + Orthophosphate + NADP+ <=> 4-Phospho-L-aspartate + NADPH + H+ (R02291, EC 1.2.1.11). Catalysed by aspartate-semialdehyde dehydrogenase: WCX72_11220.
(3) L-Aspartate 4-semialdehyde => (2S,4S)-4-Hydroxy-2,3,4,5-tetrahydrodipicolinate. L-Aspartate 4-semialdehyde + Pyruvate <=> (2S,4S)-4-Hydroxy-2,3,4,5-tetrahydrodipicolinate + H2O (R10147, EC 4.3.3.7). Catalysed by 4-hydroxy-tetrahydrodipicolinate synthase: dapA (WCX72_04120).
(4) (2S,4S)-4-Hydroxy-2,3,4,5-tetrahydrodipicolinate => 2,3,4,5-Tetrahydrodipicolinate. 2,3,4,5-Tetrahydrodipicolinate + NAD+ + H2O <=> (2S,4S)-4-Hydroxy-2,3,4,5-tetrahydrodipicolinate + NADH + H+ (R04198, EC 1.17.1.8). Catalysed by 4-hydroxy-tetrahydrodipicolinate reductase: dapB (WCX72_11810). Alternatively: 2,3,4,5-Tetrahydrodipicolinate + NADP+ + H2O <=> (2S,4S)-4-Hydroxy-2,3,4,5-tetrahydrodipicolinate + NADPH + H+ (R04199, EC 1.17.1.8). Catalysed by 4-hydroxy-tetrahydrodipicolinate reductase: dapB.
(5) 2,3,4,5-Tetrahydrodipicolinate => N-Succinyl-2-L-amino-6-oxoheptanedioate. Reaction R04365.
(6) N-Succinyl-2-L-amino-6-oxoheptanedioate <=> N-Succinyl-LL-2,6-diaminoheptanedioate. Reaction R04475.
(7) N-Succinyl-LL-2,6-diaminoheptanedioate => LL-2,6-Diaminoheptanedioate. N-Succinyl-LL-2,6-diaminoheptanedioate + H2O <=> Succinate + LL-2,6-Diaminoheptanedioate (R02734, EC 3.5.1.18). Catalysed by succinyl-diaminopimelate desuccinylase: dapE (WCX72_03775).
(8) LL-2,6-Diaminoheptanedioate <=> meso-2,6-Diaminoheptanedioate (R02735, EC 5.1.1.7). Catalysed by diaminopimelate epimerase: dapF (WCX72_01145).
(9) meso-2,6-Diaminoheptanedioate => L-Lysine. meso-2,6-Diaminoheptanedioate <=> L-Lysine + CO2 (R00451, EC 4.1.1.20). Catalysed by diaminopimelate decarboxylase: lysA (WCX72_11035).

Further reactions:
- 2-Oxoadipate <=> L-2-Aminoadipate. L-2-Aminoadipate + 2-Oxoglutarate <=> 2-Oxoadipate + L-Glutamate (R01939, EC 2.6.1.39). Catalysed by 2-aminoadipate transaminase: WCX72_09170.
- UDP-N-acetylmuramoyl-L-alanyl-gamma-D-glutamyl-meso-2,6-diaminopimelate => UDP-N-acetylmuramoyl-L-alanyl-D-glutamyl-6-carboxy-L-lysyl-D-alanyl-D-alanine. ATP + UDP-N-acetylmuramoyl-L-alanyl-gamma-D-glutamyl-meso-2,6-diaminopimelate + D-Alanyl-D-alanine <=> ADP + Orthophosphate + UDP-N-acetylmuramoyl-L-alanyl-D-glutamyl-6-carboxy-L-lysyl-D-alanyl-D-alanine (R04617, EC 6.3.2.10). Catalysed by UDP-N-acetylmuramoyl-tripeptide--D-alanyl-D-alanine ligase: murF (WCX72_04180).

Name of this pathway: Lysine biosynthesis - Thiomicrolovo immobilis
KEGG pathway timm00300
Class: Metabolism > Amino acid metabolism

Modules complete in this genome:
- Lysine biosynthesis, succinyl-DAP pathway, aspartate => lysine (M00016)
